Thymidylate biosynthesis in Zhouia spongiae HN-Y44

Genome GCF_022760175.1 (Bacteroidota); 2 of 7 orthologous groups present.

- Dut, dUTP pyrophosphatase (dUTPase) (COG0756; EC 3.6.1.23): MQE36_RS04860 (WP_242938052.1, 144 aa)
  dUTP + H2O = dUMP + diphosphate + H(+)
- ThyA, Thymidylate synthase (COG0207; EC 2.1.1.45): MQE36_RS02070 (WP_242937545.1, 274 aa)
  dUMP + (6R)-5,10-methylene-5,6,7,8-tetrahydrofolate = 7,8-dihydrofolate + dTMP
Not found in this genome: NrdD (COG1328), Dcd (COG0717), Dut2 (COG4508), ThyX (COG1351), Tmk (COG0125)
